L-proline degradation into L-glutamate in Siphonobacter aquaeclarae

Class: Amino-acid degradation. Proteins placed by automatic annotation (unreviewed entries).

Sub-pathway: L-glutamate from L-proline
Step 2 of 2: L-glutamate gamma-semialdehyde dehydrogenase (EC 1.2.1.88). Genes: SAMN04488090_4443 (A0A1G9WUL7)
  L-glutamate 5-semialdehyde + NAD(+) + H2O = L-glutamate + NADH + 2 H(+) [RHEA:30235]
